Organism: Halomonas binhaiensis. Proteins placed by automatic annotation (unreviewed entries).

Sub-pathway: (R)-lactate from methylglyoxal
Step 2 of 2: hydroxyacylglutathione hydrolase (EC 3.1.2.6). Genes: gloB (E4T21_08975, A0A5C1NFM5)
  an S-(2-hydroxyacyl)glutathione + H2O = a 2-hydroxy carboxylate + glutathione + H(+) [RHEA:21864]

Not placed at a step:
Other members. Genes: gloA (E4T21_18105, A0A5C1NLF8)

Pathway: methylglyoxal degradation (secondary metabolite metabolism) in Halomonas binhaiensis.
